# Photosynthesis > photophosphorylation > photosystem II > photosynthetic acclimation > non-photochemical quenching (NPQ) > qE/qZ-type quenching

Organism: Triticum turgidum
Source: MapMan bin assignment (PLAZA 5.0)

Photosynthesis > photophosphorylation > photosystem II > photosynthetic acclimation > non-photochemical quenching (NPQ) > qE/qZ-type quenching > pH-sensor protein (PsbS) (2):
TRITD3Av1G227280, TRITD3Bv1G214090

Photosynthesis > photophosphorylation > photosystem II > photosynthetic acclimation > non-photochemical quenching (NPQ) > qE/qZ-type quenching > xanthophyll cycle (4):
TRITD2Av1G167010, TRITD2Av1G193300, TRITD2Bv1G139140, TRITD2Bv1G158920

Photosynthesis > photophosphorylation > photosystem II > photosynthetic acclimation > non-photochemical quenching (NPQ) > qE/qZ-type quenching > regulatory protein (FLAP1) (5):
TRITD4Av1G195820, TRITD4Bv1G009950, TRITD7Av1G165300, TRITD7Bv1G123300, TRITD7Bv1G123350

Photosynthesis > photophosphorylation > photosystem II > photosynthetic acclimation > non-photochemical quenching (NPQ) > qE/qZ-type quenching > regulatory protein (DLDG1) (2):
TRITD7Av1G130390 TRITD7Bv1G081320

Photosynthesis > photophosphorylation > photosystem II > photosynthetic acclimation > non-photochemical quenching (NPQ) > qE/qZ-type quenching > regulatory protein (YCF10) (1):
TRITD3Bv1G076240

Identifier: 1.1.1.5.3.1
Parent bin: Photosynthesis > photophosphorylation > photosystem II > photosynthetic acclimation > non-photochemical quenching (NPQ)
Child terms with annotated genes: Photosynthesis > photophosphorylation > photosystem II > photosynthetic acclimation > non-photochemical quenching (NPQ) > qE/qZ-type quenching > pH-sensor protein (PsbS) (2); Photosynthesis > photophosphorylation > photosystem II > photosynthetic acclimation > non-photochemical quenching (NPQ) > qE/qZ-type quenching > xanthophyll cycle (4); Photosynthesis > photophosphorylation > photosystem II > photosynthetic acclimation > non-photochemical quenching (NPQ) > qE/qZ-type quenching > regulatory protein (FLAP1) (5); Photosynthesis > photophosphorylation > photosystem II > photosynthetic acclimation > non-photochemical quenching (NPQ) > qE/qZ-type quenching > regulatory protein (DLDG1) (2); Photosynthesis > photophosphorylation > photosystem II > photosynthetic acclimation > non-photochemical quenching (NPQ) > qE/qZ-type quenching > regulatory protein (YCF10) (1)
